Tryptophan metabolism in Felis catus
Subsystem of 9685 (GEMsforTrophicLevels), a genome-scale metabolic model of Felis catus. It holds 19 reactions and 21 genes.

1. HMR_3164, EC 4.2.1.17
   crotonyl-CoA + H2O → (S)-3-hydroxybutyryl-CoA  (mitochondria)
   Genes: ENSFCAG00000007134 and ENSFCAG00000014933 and ENSFCAG00000015206
   Evidence: PMID 1735445, 8012501, 8188243, 13295248

2. HMR_3166, EC 1.1.1.35, 1.1.1.211
   (S)-3-hydroxybutyryl-CoA + NAD+ → acetoacetyl-CoA + H+ + NADH  (mitochondria)
   Genes: ENSFCAG00000013899 and ENSFCAG00000014933 and ENSFCAG00000022260
   Evidence: PMID 10231530, 10329704, 1651711, 1735445, 6773478, 7150615, 8188243, 8687463, 9553139

3. HMR_3885, EC 2.3.1.9
   acetoacetyl-CoA + CoA ⇌ 2 acetyl-CoA  (mitochondria)
   Genes: ENSFCAG00000012428
   Evidence: PMID 10064897, 10806397, 1121274, 11330060, 15733928, 1679347, 16927236, 17236799, 1735445, 1979337, 3194209, 6131897, 6378901, 7911016, 8241273, 3709573

4. HMR_4250
   2-amino-3-carboxymuconate semialdehyde → H+ + H2O + quinolinate  (cytosol)

5. HMR_8091, EC 4.1.1.28
   3-hydroxy-L-kynurenine + H+ → 3-hydroxykynurenamine + CO2  (cytosol)
   Genes: ENSFCAG00000012257

6. HMR_8092, EC 1.4.3.4
   3-hydroxykynurenamine + O2 → 4,8-dihydroxyquinoline + H+ + H2O2 + NH3  (cytosol)
   Genes: ENSFCAG00000013085 or ENSFCAG00000013086

7. HMR_8563, EC 1.2.1.4, 1.2.1.5
   H2O + indole-3-acetaldehyde + NAD+ → 2 H+ + indoleacetate + NADH  (mitochondria)
   Genes: ENSFCAG00000002741 or ENSFCAG00000022000 or ENSFCAG00000031152

8. HMR_8564, EC 2.6.1.7
   AKG + kynurenine → 4-(2-aminophenyl)-2,4-dioxobutanoate + glutamate  (cytosol)
   Genes: ENSFCAG00000005862 or ENSFCAG00000007861 or ENSFCAG00000012591

9. HMR_8565
   4-(2-aminophenyl)-2,4-dioxobutanoate → 4-hydroxy-2-quinolinecarboxylic acid + H2O  (cytosol)

10. HMR_8566, EC 1.14.14.1
   H+ + melatonin + NADPH + O2 → 6-hydroxymelatonin + H2O + NADP+  (cytosol)
   Genes: ENSFCAG00000000344 or ENSFCAG00000043102

11. RE2426, EC 3.4.21.59
   H2O + melatonin ⇌ 6-hydroxymelatonin + 2 H+  (cytosol)
   Evidence: PMID 12044950

12. Kynurenine-Oxoglutarate Transaminase, EC 2.6.1.7
   AKG + kynurenine ⇌ glutamate + H2O + 4-hydroxy-2-quinolinecarboxylic acid  (mitochondria)
   Genes: ENSFCAG00000007861 or ENSFCAG00000012591
   Evidence: PMID 10756023

13. Kynurenine-Oxoglutarate Transaminase, EC 2.6.1.7
   AKG + 3-hydroxy-L-kynurenine ⇌ glutamate + H2O + xanthurenate  (mitochondria)
   Genes: ENSFCAG00000012591
   Evidence: PMID 10559215, 8908429

14. Alcohol Dehydrogenase, EC 1.1.1.1
   NADP+ + 5-hydroxytryptophol ⇌ H+ + NADPH + 5-hydroxyindoleacetaldehyde  (mitochondria)
   Genes: ENSFCAG00000030377
   Evidence: PMID 10336614

15. 5-Hydroxyindoleacetaldehyde:NAD+ Oxidoreductase, Mitochondrial, EC 1.5.1.12
   H2O + NAD+ + 5-hydroxyindoleacetaldehyde → 2 H+ + NADH + 5-hydroxyindoleacetate  (mitochondria)
   Genes: ENSFCAG00000002741 or ENSFCAG00000008767 or ENSFCAG00000022000
   Evidence: PMID 11306106

16. RE2439, EC 2.5.1.18
   4 H+ + 3 melatonin + 4 O2- → 3 formyl-N-acetyl-5-methoxykynurenamine + 2 H2O  (cytosol)
   Evidence: PMID 12044950

17. Glutathione Transferase, EC 2.5.1.18
   GSH + 3-hydroxykynurenine-O-beta-D-glucoside ⇌ H2O + glutathionyl-3-hydroxykynurenine glucoside  (mitochondria)
   Genes: ENSFCAG00000011729 or ENSFCAG00000030404
   Evidence: PMID 10409626

18. RE2601C, EC 3.4.15.1
   H2O + melatonin ⇌ H+ + melatonin radical  (cytosol)
   Evidence: PMID 12044950

19. RE2746C
   melatonin radical → cyclic-3-hydroxymelatonin + H+  (cytosol)
   Evidence: PMID 12044950